Paenibacillus polymyxa ATCC 842

Carbohydrate-active enzymes of this genome, by CAZy family (locus or protein name [GenBank protein]).
Taxonomy ID: 1036171
Lineage: cellular organisms; Bacteria; Bacillati; Bacillota; Bacilli; Caryophanales; Paenibacillaceae; Paenibacillus; Paenibacillus polymyxa
Glycoside Hydrolases (GH) in 122 proteins; GlycosylTransferases (GT) in 64 proteins; Polysaccharide Lyases (PL) in 11 proteins; Carbohydrate Esterases (CE) in 21 proteins; Carbohydrate-Binding Modules (CBM) in 43 proteins

GH1 (9): CUU60_15480 [UOD88699.1]; CUU60_08905 [UOD85328.1]; CUU60_10395 [UOD88673.1]; CUU60_10955 [UOD85702.1]; CUU60_11640 [UOD85837.1]; CUU60_10485 [UOD85610.1]; CUU60_12390 [UOD85965.1]; CUU60_25370 [UOD88333.1]; CUU60_01395 [UOD83916.1]
GH2 (3): CUU60_17580 [UOD86915.1]; CUU60_26115 [UOD88469.1]; CUU60_19510 [UOD87252.1]
GH3 (4): CUU60_21765 [UOD87670.1]; CUU60_21035 [UOD87538.1]; CUU60_08765 [UOD85303.1]; CUU60_17955 [UOD86990.1]
GH3+CBM6 (1): CUU60_14725 [UOD86394.1]
GH4 (3): CUU60_21320 [UOD87589.1]; CUU60_21425 [UOD87607.1]; CUU60_10600 [UOD85633.1]
GH5 (2): CUU60_09350 [UOD85407.1]; CUU60_19495 [UOD87249.1]
GH5+CBM3 (1): CUU60_09535 [UOD85444.1]
GH5+CBM46 (1): CUU60_16215 [UOD86674.1]
GH5+CBM59 (1): CUU60_01895 [UOD84008.1]
GH6+CBM3 (1): CUU60_21430 [UOD87608.1]
GH10 (1): CUU60_15950 [UOD86625.1]
GH11 (1): CUU60_12860 [UOD86055.1]
GH13 (5): CUU60_18430 [UOD87078.1]; CUU60_15185 [UOD86480.1]; CUU60_02300 [UOD84077.1]; CUU60_19575 (TreC) [UOD87262.1]; CUU60_01820 [UOD83993.1]
GH14+CBM25+CBM25+GH13 (1): CUU60_15350 [UOD88697.1]
GH16 (1): CUU60_02120 [UOD84049.1]
GH18 (3): CUU60_24745 [UOD88220.1]; CUU60_11965 [UOD85881.1]; CUU60_18335 [UOD87059.1]
GH23 (4): CUU60_24335 [UOD88140.1]; CUU60_05030 [UOD84600.1]; CUU60_07665 [UOD85101.1]; CUU60_25240 [UOD88309.1]
GH24 (1): CUU60_24020 [UOD88760.1]
GH25 (3): CUU60_07305 [UOD85035.1]; CUU60_03615 [UOD84326.1]; CUU60_21925 [UOD87702.1]
GH26 (3): CUU60_07255 [UOD85025.1]; CUU60_19785 [UOD87303.1]; CUU60_22155 [UOD87747.1]
GH27 (1): CUU60_01335 [UOD83905.1]
GH28 (1): CUU60_07335 [UOD85041.1]
GH30 (2): CUU60_21040 [UOD87539.1]; CUU60_19665 [UOD87280.1]
GH31 (1): CUU60_26195 [UOD88484.1]
GH32 (6): CUU60_17830 [UOD86965.1]; CUU60_02160 [UOD84057.1]; CUU60_21370 [UOD88731.1]; CUU60_19940 [UOD87333.1]; CUU60_21770 [UOD87671.1]; CUU60_12830 [UOD86050.1]
GH35 (1): CUU60_19490 [UOD87248.1]
GH36 (4): CUU60_20045 [UOD87353.1]; CUU60_19205 [UOD87195.1]; CUU60_02440 [UOD84104.1]; CUU60_01785 [UOD83986.1]
GH38 (2): CUU60_08745 [UOD85299.1]; CUU60_08760 [UOD85302.1]
GH42 (3): CUU60_26360 [UOD88517.1]; CUU60_07055 [UOD84987.1]; CUU60_19755 [UOD87297.1]
GH43 (6): CUU60_20510 [UOD87437.1]; CUU60_26040 [UOD88454.1]; CUU60_15470 [UOD86534.1]; CUU60_15160 [UOD86475.1]; CUU60_17880 [UOD86975.1]; CUU60_26035 [UOD88453.1]
GH43+CBM13 (1): CUU60_24730 [UOD88217.1]
GH43+CBM6+CBM36 (1): CUU60_02115 [UOD84048.1]
GH43+CBM91 (1): CUU60_07320 [UOD85038.1]
GH44+CBM35+GH26+CBM3 (1): CUU60_13690 [UOD88684.1]
GH48+CBM3 (1): CUU60_01660 [UOD83965.1]
GH51 (3): CUU60_17515 [UOD86903.1]; CUU60_18015 [UOD87002.1]; CUU60_06530 [UOD84887.1]
GH52 (1): CUU60_15340 [UOD86510.1]
GH53 (1): CUU60_07050 [UOD84986.1]
GH55 (1): CUU60_06130 (fragment) [UOD84809.1]
GH65 (1): CUU60_17660 [UOD86931.1]
GH67 (1): CUU60_15345 [UOD86511.1]
GH68 (1): CUU60_19935 [UOD87332.1]
GH73 (1): CUU60_14860 [UOD86420.1]
GH74+CBM3 (1): CUU60_02895 [UOD84191.1]
GH78 (1): CUU60_08840 [UOD85316.1]
GH81+CBM56 (1): CUU60_12685 [UOD86021.1]
GH84 (1): CUU60_18120 [UOD87022.1]
GH88 (1): CUU60_00830 [UOD83811.1]
GH94 (2): CUU60_17950 [UOD86989.1]; CUU60_01635 [UOD83961.1]
GH95 (1): CUU60_12395 [UOD88679.1]
GH105 (2): CUU60_15430 [UOD86526.1]; CUU60_20680 [UOD87469.1]
GH112 (1): CUU60_20685 (GnpA) [UOD87470.1]
GH115 (1): CUU60_02010 [UOD84028.1]
GH125 (1): CUU60_08755 [UOD85301.1]
GH127 (1): CUU60_17530 [UOD86906.1]
GH130 (2): CUU60_15125 [UOD88694.1]; CUU60_15100 [UOD86465.1]
GH140 (2): CUU60_11685 [UOD85846.1]; CUU60_10925 [UOD85696.1]
GH146 (1): CUU60_17560 [UOD86911.1]
GH161 (1): CUU60_10390 [UOD85592.1]
GHnc (1): CUU60_26945 [UOD88790.1]
GT1 (2): CUU60_12825 [UOD86049.1]; CUU60_12775 [UOD86039.1]
GT2 (25): CUU60_11090 [UOD85729.1]; CUU60_03325 [UOD84276.1]; CUU60_10905 [UOD85692.1]; CUU60_11005 [UOD85712.1]; CUU60_22100 [UOD87737.1]; CUU60_12465 [UOD85979.1]; CUU60_13765 [UOD86211.1]; CUU60_13615 [UOD86184.1]; CUU60_11010 [UOD85713.1]; CUU60_12470 [UOD85980.1]; CUU60_10540 [UOD85621.1]; CUU60_13510 [UOD86163.1]; CUU60_13760 [UOD86210.1]; CUU60_23690 [UOD88030.1]; CUU60_11080 [UOD85727.1]; CUU60_25020 [UOD88267.1]; CUU60_10680 [UOD85648.1]; CUU60_11085 [UOD85728.1]; CUU60_10555 [UOD85624.1]; CUU60_13515 [UOD86164.1]; CUU60_18050 [UOD87009.1]; CUU60_10910 [UOD85693.1]; CUU60_22125 [UOD87742.1]; CUU60_17475 [UOD86895.1]; CUU60_11070 [UOD85725.1]
GT2+GT2 (1): CUU60_13555 [UOD86172.1]
GT4 (16): CUU60_01290 [UOD83896.1]; CUU60_22135 [UOD87744.1]; CUU60_10985 [UOD85708.1]; CUU60_25870 [UOD88423.1]; CUU60_10545 [UOD85622.1]; CUU60_10915 [UOD85694.1]; CUU60_13550 [UOD86171.1]; CUU60_26135 [UOD88473.1]; CUU60_22130 [UOD87743.1]; CUU60_22140 [UOD88737.1]; CUU60_05695 (BshA) [UOD84726.1]; CUU60_04995 [UOD84594.1]; CUU60_22210 [UOD87758.1]; CUU60_22215 [UOD87759.1]; CUU60_11115 [UOD85734.1]; CUU60_11035 [UOD85718.1]
GT5 (1): CUU60_03010 [UOD84214.1]
GT26 (3): CUU60_22220 [UOD87760.1]; CUU60_14050 [UOD88687.1]; CUU60_22110 [UOD87739.1]
GT28 (3): CUU60_23680 [UOD88028.1]; CUU60_07520 (MurG) [UOD85074.1]; CUU60_19320 [UOD87216.1]
GT35 (1): CUU60_00650 [UOD83777.1]
GT51 (4): CUU60_06595 [UOD84899.1]; CUU60_17020 [UOD86824.1]; CUU60_06875 [UOD84952.1]; CUU60_05200 [UOD84629.1]
GT119 (3): CUU60_07525 [UOD85075.1]; CUU60_06820 (FtsW) [UOD84941.1]; CUU60_14230 [UOD86299.1]
GT121 (1): CUU60_22105 [UOD87738.1]
GTnc (2): CUU60_13865 (PseG) [UOD86230.1]; CUU60_04990 (fragment) [UOD84593.1]
GTnc+GT2 (1): CUU60_25025 [UOD88268.1]
PL1 (2): CUU60_09395 [UOD85416.1]; CUU60_24040 [UOD88085.1]
PL1+CBM108+CE8 (1): CUU60_12780 [UOD86040.1]
PL3 (1): CUU60_20870 [UOD87506.1]
PL9 (2): CUU60_02375 [UOD84092.1]; CUU60_15420 [UOD86524.1]
PL10 (1): CUU60_25150 (PelA) [UOD88291.1]
PL11 (2): CUU60_21345 [UOD87594.1]; CUU60_21085 [UOD87544.1]
PL33 (1): CUU60_00820 [UOD83809.1]
CE2 (1): CUU60_10710 [UOD85654.1]
CE4 (9): CUU60_25550 [UOD88363.1]; CUU60_02980 [UOD84208.1]; CUU60_18440 (PdaA) [UOD87080.1]; CUU60_09810 [UOD85496.1]; CUU60_13100 (PdaB) [UOD86085.1]; CUU60_22825 [UOD87873.1]; CUU60_15435 [UOD86527.1]; CUU60_05980 [UOD84780.1]; CUU60_00040 [UOD83663.1]
CE4+CBM36 (1): CUU60_01885 [UOD84006.1]
CE7 (2): CUU60_15095 [UOD86464.1]; CUU60_09520 [UOD85441.1]
CE8 (1): CUU60_07325 [UOD85039.1]
CE9 (1): CUU60_10845 (NagA) [UOD85681.1]
CE12 (4): CUU60_07365 [UOD85047.1]; CUU60_01140 [UOD83866.1]; CUU60_23565 [UOD88748.1]; CUU60_20185 [UOD87379.1]
CE14 (1): CUU60_05700 (Bshb1) [UOD84727.1]
CBM13 (1): CUU60_02075 [UOD84040.1]
CBM16 (1): CUU60_09235 [UOD85388.1]
CBM22+CBM22+GH10 (1): CUU60_15230 [UOD86489.1]
CBM26+GH13 (1): CUU60_05470 [UOD84682.1]
CBM32 (2): CUU60_05105 [UOD84614.1]; CUU60_19620 [UOD87271.1]
CBM32+CBM13+GH5 (1): CUU60_02395 [UOD84095.1]
CBM34+GH13 (1): CUU60_18470 [UOD87085.1]
CBM35+CBM35+GH26 (1): CUU60_19235 [UOD87201.1]
CBM48+GH13 (1): CUU60_03015 [UOD84215.1]
CBM48+GH13+CBM41 (1): CUU60_09665 (PulA) [UOD85468.1]
CBM50 (6): CUU60_16255 [UOD86682.1]; CUU60_13955 [UOD86247.1]; CUU60_02985 [UOD84209.1]; CUU60_03280 [UOD84267.1]; CUU60_21880 [UOD87693.1]; CUU60_21825 [UOD87682.1]
CBM50+CBM50 (2): CUU60_25585 [UOD88370.1]; CUU60_10155 [UOD85548.1]
CBM54 (1): CUU60_00950 [UOD83834.1]
CBM63 (1): CUU60_08125 [UOD85189.1]
CBM66+CBM66+GH32+CBM66 (1): CUU60_21375 [UOD88732.1]
CBM66+PL1 (1): CUU60_17620 [UOD86923.1]
CBMnc (1): CUU60_07200 [UOD85015.1]